Organism: Tropicimonas sediminicola. Proteins placed by automatic annotation (unreviewed entries).

Sub-pathway: L-valine from pyruvate
Step 1 of 4: acetolactate synthase (EC 2.2.1.6). Genes: SAMN05421757_103487 (A0A239HLR9), SAMN05421757_103485 (A0A239HM18)
  2 pyruvate + H(+) = (2S)-2-acetolactate + CO2 [RHEA:25249]
Step 2 of 4: ketol-acid reductoisomerase (NADP(+)) (EC 1.1.1.86); ketol-acid reductoisomerase [NAD(P)(+)] (EC 1.1.1.383). Genes: ilvC (SAMN05421757_102737, A0A239FMA2)
  (2R)-2,3-dihydroxy-3-methylbutanoate + NADP(+) = (2S)-2-acetolactate + NADPH + H(+) [RHEA:22068]
  (2R,3R)-2,3-dihydroxy-3-methylpentanoate + NADP(+) = (S)-2-ethyl-2-hydroxy-3-oxobutanoate + NADPH + H(+) [RHEA:13493]
Step 3 of 4: dihydroxy-acid dehydratase (EC 4.2.1.9). Genes: ilvD (SAMN05421757_104462, A0A239IMJ5)
  (2R,3R)-2,3-dihydroxy-3-methylpentanoate = (S)-3-methyl-2-oxopentanoate + H2O [RHEA:27694]
  (2R)-2,3-dihydroxy-3-methylbutanoate = 3-methyl-2-oxobutanoate + H2O [RHEA:24809]
Step 4 of 4: branched-chain-amino-acid transaminase (EC 2.6.1.42). Genes: ilvE (SAMN05421757_10592, A0A239J421)
  L-valine + 2-oxoglutarate = 3-methyl-2-oxobutanoate + L-glutamate [RHEA:24813]
  L-leucine + 2-oxoglutarate = 4-methyl-2-oxopentanoate + L-glutamate [RHEA:18321]
  L-isoleucine + 2-oxoglutarate = (S)-3-methyl-2-oxopentanoate + L-glutamate [RHEA:24801]

Pathway: L-valine biosynthesis (amino-acid biosynthesis) in Tropicimonas sediminicola.
